Organism: Ardenticatena maritima. Proteins placed by automatic annotation (unreviewed entries).

Sub-pathway: FMN from riboflavin (ATP route)
Step 1 of 1: riboflavin kinase (EC 2.7.1.26); FAD synthase (EC 2.7.7.2). Genes: ribF (ARMA_1707, A0A0N0RFL0)
  riboflavin + ATP = FMN + ADP + H(+) [RHEA:14357]
  FMN + ATP + H(+) = FAD + diphosphate [RHEA:17237]

Pathway: FMN biosynthesis (cofactor biosynthesis) in Ardenticatena maritima.
